AGORA2 Bifidobacterium longum ERR2230133: Phenylalanine metabolism
Organism: Bifidobacterium longum ERR2230133
11 reactions and 10 genes.

- D-Erythrose 4-phosphate + H2O + Phosphoenolpyruvate → 2-Dehydro-3-deoxy-D-arabino-heptonate 7-phosphate + phosphate in the cytosol. 3-deoxy-D-arabino-heptulosonate 7-phosphate synthetase (EC 4.1.2.15), encoded by (ERR2230133.contigs.RAST.CDS.1496 or ERR2230133.contigs.RAST.CDS.1495) and unknown genes.
- 2-Dehydro-3-deoxy-D-arabino-heptonate 7-phosphate → 3-Dehydroquinate + phosphate in the cytosol. 3-dehydroquinate synthase (EC 4.2.3.4), encoded by ERR2230133.contigs.RAST.CDS.1244.
- 3-Dehydroquinate → 3-Dehydroshikimate + H2O in the cytosol. 3-dehydroquinate dehydratase, irreversible (EC 4.2.1.10), encoded by ERR2230133.contigs.RAST.CDS.1243.
- 3-Dehydroshikimate + H+ + NADPH ⇌ NADP+ + Shikimate in the cytosol. shikimate dehydrogenase (EC 1.1.1.25), encoded by ERR2230133.contigs.RAST.CDS.1895.
- ATP + Shikimate → ADP + H+ + Shikimate 5-phosphate in the cytosol. shikimate kinase (EC 2.7.1.71), encoded by ERR2230133.contigs.RAST.CDS.1244.
- Phosphoenolpyruvate + Shikimate 5-phosphate ⇌ 5-O-(1-Carboxyvinyl)-3-phosphoshikimate + phosphate in the cytosol. 3-phosphoshikimate 1-carboxyvinyltransferase (EC 2.5.1.19), encoded by ERR2230133.contigs.RAST.CDS.1360.
- 5-O-(1-Carboxyvinyl)-3-phosphoshikimate → chorismate + phosphate in the cytosol. chorismate synthase (EC 4.2.3.5), encoded by ERR2230133.contigs.RAST.CDS.1245.
- L-Arogenate + Oxaloacetate ⇌ L-aspartate + Prephenate in the cytosol. L-arogenate:2-oxoglutarate aminotransferase (EC 2.6.1.57), encoded by ERR2230133.contigs.RAST.CDS.401.
- H+ + Prephenate → CO2 + H2O + keto-phenylpyruvate in the cytosol. prephenate dehydratase (EC 4.2.1.51), encoded by ERR2230133.contigs.RAST.CDS.901.
- 2-Oxoglutarate + L-phenylalanine ⇌ L-glutamate + keto-phenylpyruvate in the cytosol. Phenylalanine Transaminase (EC 2.6.1.1, 2.6.1.42, 2.6.1.5, 2.6.1.57, 2.6.1.58, 2.6.1.9), encoded by ERR2230133.contigs.RAST.CDS.401 or (ERR2230133.contigs.RAST.CDS.999 and unknown gene).
- H+ + L-phenylalanine → CO2 + 2-phenylethanamine in the cytosol. L-Phenylalanine Carboxy-Lyase (EC 4.1.1.28, 4.1.1.53), no gene assigned.